Organism: Chryseobacterium carnipullorum. Proteins placed by automatic annotation (unreviewed entries).

Sub-pathway: FAD from FMN
Step 1 of 1: FAD synthase (EC 2.7.7.2); riboflavin kinase (EC 2.7.1.26). Genes: EG346_18605 (A0A1M7I773)
  FMN + ATP + H(+) = FAD + diphosphate [RHEA:17237]
  riboflavin + ATP = FMN + ADP + H(+) [RHEA:14357]

Pathway: FAD biosynthesis (cofactor biosynthesis) in Chryseobacterium carnipullorum.
